Selenocysteinyl-tRNA(Sec) biosynthesis in Arminella tubonensis

Class: Aminoacyl-tRNA biosynthesis. Proteins placed by automatic annotation (unreviewed entries).

Sub-pathway: L-seryl-tRNA(Sec) from L-serine and tRNA(Sec)
Step 1 of 1: serine--tRNA ligase (EC 6.1.1.11). Genes: serS (CPY51_20585, A0A2W4CD22)
  tRNA(Sec) + L-serine + ATP = L-seryl-tRNA(Sec) + AMP + diphosphate + H(+) [RHEA:42580]
  tRNA(Ser) + L-serine + ATP = L-seryl-tRNA(Ser) + AMP + diphosphate + H(+) [RHEA:12292]
